Organism: Tripterygium wilfordii
Source: MapMan bin assignment (PLAZA 5.0)

Transceptor (1):
TWI81G0632

Signalling factor (1):
TWI59G1205

Transcriptional repressor (2):
TWI31G1259, TWI79G0305

Signalling network (1):
TWI81G1012

Transporter (4):
TWI79G0609, TWI75G0778, TWI36G1651, TWI36G0242

Regulatory factor (1):
TWI23G0536

MapMan bin: Nutrient uptake > nitrogen assimilation > nitrate uptake system
Identifier: 25.1.2
Parent bin: Nutrient uptake > nitrogen assimilation
Child terms with annotated genes: Nutrient uptake > nitrogen assimilation > nitrate uptake system > nitrate transceptor (NRT1.1) (1); Nutrient uptake > nitrogen assimilation > nitrate uptake system > signalling factor (NRG2) (1); Nutrient uptake > nitrogen assimilation > nitrate uptake system > transcriptional repressor (NIGT) (2); Nutrient uptake > nitrogen assimilation > nitrate uptake system > nitrate-CPK-NLP signalling network (1); Nutrient uptake > nitrogen assimilation > nitrate uptake system > nitrate transporter (NRT2) (4); Nutrient uptake > nitrogen assimilation > nitrate uptake system > regulatory factor (NRT3) (1)
